Organism: Micromonospora sagamiensis. Proteins placed by automatic annotation (unreviewed entries).

Member: glutamate--cysteine ligase (EC 6.3.2.2). Genes: egtA (JD81_02788, A0A562WG37)
  L-cysteine + L-glutamate + ATP = gamma-L-glutamyl-L-cysteine + ADP + phosphate + H(+) [RHEA:13285]
Member: L-histidine N(alpha)-methyltransferase (EC 2.1.1.44). Genes: egtD (JD81_02785, A0A562WGA1)
  L-histidine + 3 S-adenosyl-L-methionine = hercynine + 3 S-adenosyl-L-homocysteine + 3 H(+) [RHEA:38471]
Member: gamma-glutamyl hercynylcysteine S-oxide synthase (EC 1.14.99.50). Genes: egtB (JD81_02787, A0A562WGI6)
  gamma-L-glutamyl-L-cysteine + hercynine + O2 = gamma-L-glutamyl-hercynylcysteine S-oxide + H2O [RHEA:42672]
Member: gamma-glutamyl hercynylcysteine S-oxide hydrolase (EC 3.5.1.118). Genes: egtC (JD81_02786, A0A562WHB5)
  gamma-L-glutamyl-hercynylcysteine S-oxide + H2O = S-(hercyn-2-yl)-L-cysteine S-oxide + L-glutamate [RHEA:42684]

Pathway: ergothioneine biosynthesis (amino-acid biosynthesis) in Micromonospora sagamiensis.
